# Secondary metabolism > terpenoids > isoprenyl diphosphate biosynthesis > geranyl diphosphate synthase complex > catalytic subunit LSU/IDS11

Organism: Trochodendron aralioides
Source: MapMan bin assignment (PLAZA 5.0)

Genes assigned to this bin (2):
- TAR381G0908
- TAR625G0871

Identifier: 9.1.3.1.1
Parent bin: Secondary metabolism > terpenoids > isoprenyl diphosphate biosynthesis > geranyl diphosphate synthase complex
